Organism: Spirodela polyrhiza
Source: MapMan bin assignment (MapMan store resource 545)

Genes assigned to this bin (1):
- spipo3g0045700

MapMan bin: Nucleotide metabolism > purines > extracellular ATP > nucleoside hydrolase (NSH3)
Identifier: 6.1.6.4
Parent bin: Nucleotide metabolism > purines > extracellular ATP
